One subsystem of AGORA2 Granulicatella adiacens ATCC 49175, a genome-scale metabolic model of Granulicatella adiacens ATCC 49175, version 2.01: 82 reactions and 4 genes.
Reactions are grouped by the subsystem they have in other AGORA2 strains.

- H+ + Malonyl-[acyl-carrier protein] + Octanoyl-ACP (n-C8:0ACP) => 3-Oxodecanoyl-[acyl-carrier protein] + acyl carrier protein + CO2 in the cytoplasm. 3-oxoacyl-[acyl-carrier-protein] synthase (n-C10:0) (EC 2.3.1.41), encoded by g.2710.peg.1268 and g.2710.peg.1167.
- 3-Oxodecanoyl-[acyl-carrier protein] + H+ + NADPH <=> (R)-3-Hydroxydecanoyl-[acyl-carrier protein] + NADP+ in the cytoplasm. 3-oxoacyl-[acyl-carrier-protein] reductase (n-C10:0) (EC 1.1.1.100), encoded by g.2710.peg.1077 or g.2710.peg.1012.
- acyl carrier protein + ATP + octadecanoate (n-C18:0) => AMP + Octadecanoyl-ACP (n-C18:0ACP) + Diphosphate in the cytoplasm. acyl-[acyl-carrier-protein] synthetase  (n-C18:0) (EC 6.2.1.20), no gene assigned.
- 10-methyl-undecanoyl-ACP + H+ + Malonyl-[acyl-carrier protein] => 12-methyl-3-oxo-tridecanoyl-ACP + acyl carrier protein + CO2 in the cytoplasm. 10-methyl-undecanoyl-ACPmalonyl-[acyl-carrier-protein] C-acyltransferase (decarboxylating) (EC 2.3.1.41), encoded by g.2710.peg.1167 and g.2710.peg.1268.
- 12-methyl-3-oxo-tridecanoyl-ACP + H+ + NADPH <=> 12-methyl-3-hydroxy-tridecanoyl-ACP + NADP+ in the cytoplasm. 12-methyl-3-oxo-tridecanoyl-ACPNADP+ oxidoreductase (EC 1.1.1.100), encoded by g.2710.peg.1077 or g.2710.peg.1012.
- Decanoyl-ACP (n-C10:0ACP) + H+ + Malonyl-[acyl-carrier protein] => 3-Oxododecanoyl-[acyl-carrier protein] + acyl carrier protein + CO2 in the cytoplasm. 3-oxoacyl-[acyl-carrier-protein] synthase (n-C12:0) (EC 2.3.1.41), encoded by g.2710.peg.1268 and g.2710.peg.1167.
- 3-Oxododecanoyl-[acyl-carrier protein] + H+ + NADPH <=> (R)-3-Hydroxydodecanoyl-[acyl-carrier protein] + NADP+ in the cytoplasm. 3-oxoacyl-[acyl-carrier-protein] reductase (n-C12:0) (EC 1.1.1.100), encoded by g.2710.peg.1012 or g.2710.peg.1077.
- cis-dec-3-enoyl-[acyl-carrier protein] (n-C10:1) + H+ + Malonyl-[acyl-carrier protein] => 3-oxo-cis-dodec-5-enoyl-[acyl-carrier protein] + acyl carrier protein + CO2 in the cytoplasm. 3-oxoacyl-[acyl-carrier-protein] synthase (n-C12:1) (EC 2.3.1.41), no gene assigned.
- 12-methyl-tridecanoyl-ACP + H+ + Malonyl-[acyl-carrier protein] => 14-methyl-3-oxo-pentadecanoyl-ACP + acyl carrier protein + CO2 in the cytoplasm. 12-methyl-tridecanoyl-ACPmalonyl-[acyl-carrier-protein] C-acyltransferase (decarboxylating) (EC 2.3.1.41), encoded by g.2710.peg.1167 and g.2710.peg.1268.
- 14-methyl-3-oxo-pentadecanoyl-ACP + H+ + NADPH <=> 14-methyl-3-hydroxy-pentadecanoyl-ACP + NADP+ in the cytoplasm. 14-methyl-3-oxo-pentadecanoyl-ACPNADP+ oxidoreductase (EC 1.1.1.100), encoded by g.2710.peg.1077 or g.2710.peg.1012.
- Dodecanoyl-ACP (n-C12:0ACP) + H+ + Malonyl-[acyl-carrier protein] => 3-Oxotetradecanoyl-[acyl-carrier protein] + acyl carrier protein + CO2 in the cytoplasm. 3-oxoacyl-[acyl-carrier-protein] synthase (n-C14:0) (EC 2.3.1.41), encoded by g.2710.peg.1167 and g.2710.peg.1268.
- 3-Oxotetradecanoyl-[acyl-carrier protein] + H+ + NADPH <=> (R)-3-Hydroxytetradecanoyl-[acyl-carrier protein] + NADP+ in the cytoplasm. 3-oxoacyl-[acyl-carrier-protein] reductase (n-C14:0) (EC 1.1.1.100), encoded by g.2710.peg.1012 or g.2710.peg.1077.
- H+ + Malonyl-[acyl-carrier protein] + Myristoyl-ACP (n-C14:0ACP) => 3-Oxohexadecanoyl-[acyl-carrier protein] + acyl carrier protein + CO2 in the cytoplasm. 3-oxoacyl-[acyl-carrier-protein] synthase (n-C16:0) (EC 2.3.1.41), encoded by g.2710.peg.1268 and g.2710.peg.1167.
- 3-Oxohexadecanoyl-[acyl-carrier protein] + H+ + NADPH <=> R-3-hydroxypalmitoyl-[acyl-carrier protein] + NADP+ in the cytoplasm. 3-oxoacyl-[acyl-carrier-protein] reductase (n-C16:0) (EC 1.1.1.100), encoded by g.2710.peg.1012 or g.2710.peg.1077.
- H+ + Malonyl-[acyl-carrier protein] + cis-tetradec-7-enoyl-[acyl-carrier protein] (n-C14:1) => 3-oxo-cis-palm-9-eoyl-[acyl-carrier protein] + acyl carrier protein + CO2 in the cytoplasm. 3-oxoacyl-[acyl-carrier-protein] synthase (n-C16:1) (EC 2.3.1.41), no gene assigned.
- H+ + Malonyl-[acyl-carrier protein] + Palmitoyl-ACP (n-C16:0ACP) => 3-Oxooctadecanoyl-[acyl-carrier protein] + acyl carrier protein + CO2 in the cytoplasm. 3-oxoacyl-[acyl-carrier-protein] synthase (n-C18:0) (EC 2.3.1.41), encoded by g.2710.peg.1268 and g.2710.peg.1167.
- 3-Oxooctadecanoyl-[acyl-carrier protein] + H+ + NADPH <=> (R)-3-Hydroxyoctadecanoyl-[acyl-carrier protein] + NADP+ in the cytoplasm. 3-oxoacyl-[acyl-carrier-protein] reductase (n-C18:0) (EC 1.1.1.100), encoded by g.2710.peg.1077 or g.2710.peg.1012.
- H+ + cis-hexadec-9-enoyl-[acyl-carrier protein] (n-C16:1) + Malonyl-[acyl-carrier protein] => 3-oxo-cis-vacc-11-enoyl-[acyl-carrier protein] + acyl carrier protein + CO2 in the cytoplasm. 3-oxoacyl-[acyl-carrier-protein] synthase (n-C18:1) (EC 2.3.1.41), no gene assigned.
- 2-methylpropionyl-ACP,isobutyryl-ACP + H+ + Malonyl-[acyl-carrier protein] => 4-methyl-3-oxo-pentanoyl-ACP + acyl carrier protein + CO2 in the cytoplasm. 2-methylpropionyl-ACPmalonyl-[acyl-carrier-protein] C-acyltransferase (decarboxylating) (EC 2.3.1.41), encoded by g.2710.peg.1167 and g.2710.peg.1268.
- 4-methyl-3-oxo-pentanoyl-ACP + H+ + NADPH <=> 4-methyl-3-hydroxy-pentanoyl-ACP + NADP+ in the cytoplasm. 4-methyl-3-oxo-pentanoyl-ACPNADP+ oxidoreductase (EC 1.1.1.100), encoded by g.2710.peg.1077 or g.2710.peg.1012.
- 3-methylbutanoyl-ACP,isovaleryl-ACP + H+ + Malonyl-[acyl-carrier protein] => 5-methyl-3-oxo-hexanoyl-ACP + acyl carrier protein + CO2 in the cytoplasm. 3-methylbutanoyl-ACPmalonyl-[acyl-carrier-protein] C-acyltransferase (decarboxylating) (EC 2.3.1.41), encoded by g.2710.peg.1268 and g.2710.peg.1167.
- 5-methyl-3-oxo-hexanoyl-ACP + H+ + NADPH <=> 5-methyl-3-hydroxy-hexanoyl-ACP + NADP+ in the cytoplasm. 5-methyl-3-oxo-hexanoyl-ACPNADP+ oxidoreductase (EC 1.1.1.100), encoded by g.2710.peg.1077 or g.2710.peg.1012.
- 5-methyl-3-hydroxy-hexanoyl-ACP => 5-methyl-trans-hex-2-enoyl-ACP + H2O in the cytoplasm. 5-methyl-3-hydroxy-hexanoyl-ACP hydro-lyase (EC 4.2.1.59), no gene assigned.
- 5-methyl-trans-hex-2-enoyl-ACP + H+ + NADPH => 5-methyl-hexanoyl-ACP + NADP+ in the cytoplasm. 5mthex2eACP[c][e]:nad[c]P+ oxidoreductase (A-specific) (EC 1.3.1.10), no gene assigned.
- 5-methyl-hexanoyl-ACP + H+ + Malonyl-[acyl-carrier protein] => 7-methyl-3-oxo-octanoyl-ACP + acyl carrier protein + CO2 in the cytoplasm. 5-methyl-hexanoyl-ACPmalonyl-[acyl-carrier-protein] C-acyltransferase (decarboxylating) (EC 2.3.1.41), encoded by g.2710.peg.1268 and g.2710.peg.1167.
- 7-methyl-3-oxo-octanoyl-ACP + H+ + NADPH <=> 7-methyl-3-hydroxy-octanoyl-ACP + NADP+ in the cytoplasm. 7-methyl-3-oxo-octanoyl-ACPNADP+ oxidoreductase (EC 1.1.1.100), encoded by g.2710.peg.1012 or g.2710.peg.1077.
- 7-methyl-3-hydroxy-octanoyl-ACP => 7-methyl-trans-oct-2-enoyl-ACP + H2O in the cytoplasm. 7-methyl-3-hydroxy-octanoyl-ACP hydro-lyase (EC 4.2.1.59), no gene assigned.
- 7-methyl-trans-oct-2-enoyl-ACP + H+ + NADPH => 7-methyl-octanoyl-ACP + NADP+ in the cytoplasm. 7mtoct2eACP[c][e]:nad[c]P+ oxidoreductase (A-specific) (EC 1.3.1.10), no gene assigned.
- 7-methyl-octanoyl-ACP + H+ + Malonyl-[acyl-carrier protein] => 9-methyl-3-oxo-decanoyl-ACP + acyl carrier protein + CO2 in the cytoplasm. 7-methyl-octanoyl-ACPmalonyl-[acyl-carrier-protein] C-acyltransferase (decarboxylating) (EC 2.3.1.41), encoded by g.2710.peg.1268 and g.2710.peg.1167.
- 9-methyl-3-oxo-decanoyl-ACP + H+ + NADPH <=> 9-methyl-3-hydroxy-decanoyl-ACP + NADP+ in the cytoplasm. 9-methyl-3-oxo-decanoyl-ACPNADP+ oxidoreductase (EC 1.1.1.100), encoded by g.2710.peg.1077 or g.2710.peg.1012.
- 9-methyl-3-hydroxy-decanoyl-ACP => 9-methyl-trans-dec-2-enoyl-ACP + H2O in the cytoplasm. 9-methyl-3-hydroxy-decanoyl-ACP hydro-lyase (EC 4.2.1.59), no gene assigned.
- 9-methyl-trans-dec-2-enoyl-ACP + H+ + NADH => 9-methyl-decanoyl-ACP + NAD+ in the cytoplasm. 9-methyl-trans-dec-2-enoyl-ACPNAD+ oxidoreductase (A-specific) (EC 1.3.1.9), no gene assigned.
- 9-methyl-decanoyl-ACP + H+ + Malonyl-[acyl-carrier protein] => 11-methyl-3-oxo-dodecanoyl-ACP + acyl carrier protein + CO2 in the cytoplasm. 9-methyl-decanoyl-ACPmalonyl-[acyl-carrier-protein] C-acyltransferase (decarboxylating) (EC 2.3.1.41), encoded by g.2710.peg.1268 and g.2710.peg.1167.
- 11-methyl-3-oxo-dodecanoyl-ACP + H+ + NADPH <=> 11-methyl-3-hydroxy-dodecanoyl-ACP + NADP+ in the cytoplasm. 11-methyl-3-oxo-dodecanoyl-ACPNADP+ oxidoreductase (EC 1.1.1.100), encoded by g.2710.peg.1077 or g.2710.peg.1012.
- 11-methyl-3-hydroxy-dodecanoyl-ACP => 11-methyl-trans-dodec-2-enoyl-ACP + H2O in the cytoplasm. 11-methyl-3-hydroxy-dodecanoyl-ACP hydro-lyase (EC 4.2.1.59), no gene assigned.
- 11-methyl-trans-dodec-2-enoyl-ACP + H+ + NADH => 11-methyl-dodecanoyl-ACP + NAD+ in the cytoplasm. 11-methyl-trans-dodec-2-enoyl-ACPNAD+ oxidoreductase (A-specific) (EC 1.3.1.9), no gene assigned.
- 11-methyl-dodecanoyl-ACP + H+ + Malonyl-[acyl-carrier protein] => 13-methyl-3-oxo-tetra-decanoyl-ACP + acyl carrier protein + CO2 in the cytoplasm. 11-methyl-dodecanoyl-ACPmalonyl-[acyl-carrier-protein] C-acyltransferase (decarboxylating) (EC 2.3.1.41), encoded by g.2710.peg.1268 and g.2710.peg.1167.
- 13-methyl-3-oxo-tetra-decanoyl-ACP + H+ + NADPH <=> 13-methyl-3-hydroxy-tetra-decanoyl-ACP + NADP+ in the cytoplasm. 13-methyl-3-oxo-tetra-decanoyl-ACPNADP+ oxidoreductase (EC 1.1.1.100), encoded by g.2710.peg.1012 or g.2710.peg.1077.
- 13-methyl-3-hydroxy-tetra-decanoyl-ACP => 13-methyl-trans-tetra-dec-2-enoyl-ACP + H2O in the cytoplasm. 13-methyl-3-hydroxy-tetra-decanoyl-ACP hydro-lyase (EC 4.2.1.59), no gene assigned.
- 13-methyl-trans-tetra-dec-2-enoyl-ACP + H+ + NADH => 13-methyl-tetra-decanoyl-ACP + NAD+ in the cytoplasm. 13-methyl-trans-tetra-dec-2-enoyl-ACPNAD+ oxidoreductase (A-specific) (EC 1.3.1.9), no gene assigned.
- 13-methyl-tetra-decanoyl-ACP + H+ + Malonyl-[acyl-carrier protein] => 15-methyl-3-oxo-hexa-decanoyl-ACP + acyl carrier protein + CO2 in the cytoplasm. 13-methyl-tetra-decanoyl-ACPmalonyl-[acyl-carrier-protein] C-acyltransferase (decarboxylating) (EC 2.3.1.41), encoded by g.2710.peg.1167 and g.2710.peg.1268.
- 15-methyl-3-oxo-hexa-decanoyl-ACP + H+ + NADPH <=> 15-methyl-3-hydroxy-hexa-decanoyl-ACP + NADP+ in the cytoplasm. 15-methyl-3-oxo-hexa-decanoyl-ACPNADP+ oxidoreductase (EC 1.1.1.100), encoded by g.2710.peg.1012 or g.2710.peg.1077.
- 15-methyl-3-hydroxy-hexa-decanoyl-ACP => 15-methyl-trans-hexa-dec-2-enoyl-ACP + H2O in the cytoplasm. 15-methyl-3-hydroxy-hexa-decanoyl-ACP hydro-lyase (EC 4.2.1.59), no gene assigned.
- 15-methyl-trans-hexa-dec-2-enoyl-ACP + H+ + NADPH => 15-methyl-hexa-decanoyl-ACP + NADP+ in the cytoplasm. 15mtpalm2eACP[c][e]:nad[c]P+ oxidoreductase (A-specific) (EC 1.3.1.10), no gene assigned.
- 2-methylbutanoyl-ACP,2-methylbutyryl-ACP + H+ + Malonyl-[acyl-carrier protein] => 4-methyl-3-oxo-hexanoyl-ACP + acyl carrier protein + CO2 in the cytoplasm. 4-methyl-3-oxo-hexanoyl-ACPmalonyl-[acyl-carrier-protein] C-acyltransferase (decarboxylating) (EC 2.3.1.41), encoded by g.2710.peg.1268 and g.2710.peg.1167.
- 4-methyl-3-oxo-hexanoyl-ACP + H+ + NADPH <=> 4-methyl-3-hydroxy-hexanoyl-ACP + NADP+ in the cytoplasm. 4-methyl-3-oxo-hexanoyl-ACPNADP+ oxidoreductase (EC 1.1.1.100), encoded by g.2710.peg.1077 or g.2710.peg.1012.
- 4-methyl-3-hydroxy-hexanoyl-ACP => 4-methyl-trans-hex-2-enoyl-ACP + H2O in the cytoplasm. 4-methyl-3-hydroxy-hexanoyl-ACP hydro-lyase (EC 4.2.1.59), no gene assigned.
- 4-methyl-trans-hex-2-enoyl-ACP + H+ + NADPH => 4-methyl-hexanoyl-ACP + NADP+ in the cytoplasm. 4mthex2eACP[c][e]:nad[c]P+ oxidoreductase (A-specific) (EC 1.3.1.10), no gene assigned.
- 4-methyl-hexanoyl-ACP + H+ + Malonyl-[acyl-carrier protein] => 6-methyl-3-oxo-octanoyl-ACP + acyl carrier protein + CO2 in the cytoplasm. 4-methyl-hexanoyl-ACPmalonyl-[acyl-carrier-protein] C-acyltransferase (decarboxylating) (EC 2.3.1.41), encoded by g.2710.peg.1167 and g.2710.peg.1268.
- 6-methyl-3-oxo-octanoyl-ACP + H+ + NADPH <=> 6-methyl-3-hydroxy-octanoyl-ACP + NADP+ in the cytoplasm. 6-methyl-3-oxo-octanoyl-ACPNADP+ oxidoreductase (EC 1.1.1.100), encoded by g.2710.peg.1077 or g.2710.peg.1012.
- 6-methyl-3-hydroxy-octanoyl-ACP => 6-methyl-trans-oct-2-enoyl-ACP + H2O in the cytoplasm. 6-methyl-3-hydroxy-octanoyl-ACP hydro-lyase (EC 4.2.1.59), no gene assigned.
- 6-methyl-trans-oct-2-enoyl-ACP + H+ + NADH => 6-methyl-octanoyl-ACP + NAD+ in the cytoplasm. 6-methyl-trans-oct-2-enoyl-ACPNAD+ oxidoreductase (A-specific) (EC 1.3.1.9), no gene assigned.
- 6-methyl-octanoyl-ACP + H+ + Malonyl-[acyl-carrier protein] => 8-methyl-3-oxo-decanoyl-ACP + acyl carrier protein + CO2 in the cytoplasm. 6-methyl-octanoyl-ACPmalonyl-[acyl-carrier-protein] C-acyltransferase (decarboxylating) (EC 2.3.1.41), encoded by g.2710.peg.1167 and g.2710.peg.1268.
- 8-methyl-3-oxo-decanoyl-ACP + H+ + NADPH <=> 8-methyl-3-hydroxy-decanoyl-ACP + NADP+ in the cytoplasm. 8-methyl-3-oxo-decanoyl-ACPNADP+ oxidoreductase (EC 1.1.1.100), encoded by g.2710.peg.1077 or g.2710.peg.1012.
- 8-methyl-3-hydroxy-decanoyl-ACP => 8-methyl-trans-dec-2-enoyl-ACP + H2O in the cytoplasm. 8-methyl-3-hydroxy-decanoyl-ACP hydro-lyase (EC 4.2.1.59), no gene assigned.
- 8-methyl-trans-dec-2-enoyl-ACP + H+ + NADH => 8-methyl-decanoyl-ACP + NAD+ in the cytoplasm. 8-methyl-trans-dec-2-enoyl-ACPNAD+ oxidoreductase (A-specific) (EC 1.3.1.9), no gene assigned.
- 8-methyl-decanoyl-ACP + H+ + Malonyl-[acyl-carrier protein] => 10-methyl-3-oxo-dodecanoyl-ACP + acyl carrier protein + CO2 in the cytoplasm. 8-methyl-decanoyl-ACPmalonyl-[acyl-carrier-protein] C-acyltransferase (decarboxylating) (EC 2.3.1.41), encoded by g.2710.peg.1268 and g.2710.peg.1167.
- 10-methyl-3-oxo-dodecanoyl-ACP + H+ + NADPH <=> 10-methyl-3-hydroxy-dodecanoyl-ACP + NADP+ in the cytoplasm. 10-methyl-3-oxo-dodecanoyl-ACPNADP+ oxidoreductase (EC 1.1.1.100), encoded by g.2710.peg.1077 or g.2710.peg.1012.
- 10-methyl-3-hydroxy-dodecanoyl-ACP => 10-methyl-trans-dodec-2-enoyl-ACP + H2O in the cytoplasm. 10-methyl-3-hydroxy-dodecanoyl-ACP hydro-lyase (EC 4.2.1.59), no gene assigned.
- 10-methyl-trans-dodec-2-enoyl-ACP + H+ + NADPH => 10-methyl-dodecanoyl-ACP + NADP+ in the cytoplasm. 10mtddec2eACP[c][e]:nad[c]P+ oxidoreductase (A-specific) (EC 1.3.1.10), no gene assigned.
- 10-methyl-dodecanoyl-ACP + H+ + Malonyl-[acyl-carrier protein] => 12-methyl-3-oxo-tetra-decanoyl-ACP + acyl carrier protein + CO2 in the cytoplasm. 10-methyl-dodecanoyl-ACPmalonyl-[acyl-carrier-protein] C-acyltransferase (decarboxylating) (EC 2.3.1.41), encoded by g.2710.peg.1268 and g.2710.peg.1167.
- 12-methyl-3-oxo-tetra-decanoyl-ACP + H+ + NADPH <=> 12-methyl-3-hydroxy-tetra-decanoyl-ACP + NADP+ in the cytoplasm. 12-methyl-3-oxo-tetra-decanoyl-ACPNADP+ oxidoreductase (EC 1.1.1.100), encoded by g.2710.peg.1012 or g.2710.peg.1077.
- 12-methyl-3-hydroxy-tetra-decanoyl-ACP => 12-methyl-trans-tetra-dec-2-enoyl-ACP + H2O in the cytoplasm. 12-methyl-3-hydroxy-tetra-decanoyl-ACP hydro-lyase (EC 4.2.1.59), no gene assigned.
- 12-methyl-trans-tetra-dec-2-enoyl-ACP + H+ + NADH => 12-methyl-tetra-decanoyl-ACP + NAD+ in the cytoplasm. 12-methyl-trans-tetra-dec-2-enoyl-ACPNAD+ oxidoreductase (A-specific) (EC 1.3.1.9), no gene assigned.
- 12-methyl-tetra-decanoyl-ACP + H+ + Malonyl-[acyl-carrier protein] => 14-methyl-3-oxo-hexa-decanoyl-ACP + acyl carrier protein + CO2 in the cytoplasm. 12-methyl-tetra-decanoyl-ACPmalonyl-[acyl-carrier-protein] C-acyltransferase (decarboxylating) (EC 2.3.1.41), encoded by g.2710.peg.1167 and g.2710.peg.1268.
- 14-methyl-3-oxo-hexa-decanoyl-ACP + H+ + NADPH <=> 14-methyl-3-hydroxy-hexa-decanoyl-ACP + NADP+ in the cytoplasm. 14-methyl-3-oxo-hexa-decanoyl-ACPNADP+ oxidoreductase (EC 1.1.1.100), encoded by g.2710.peg.1077 or g.2710.peg.1012.
- 14-methyl-3-hydroxy-hexa-decanoyl-ACP => 14-methyl-trans-hexa-dec-2-enoyl-ACP + H2O in the cytoplasm. 14-methyl-3-hydroxy-hexa-decanoyl-ACP hydro-lyase (EC 4.2.1.59), no gene assigned.
- 14-methyl-trans-hexa-dec-2-enoyl-ACP + H+ + NADPH => 14-methyl-hexa-decanoyl-ACP + NADP+ in the cytoplasm. 14mtpalm2eACP[c][e]:nad[c]P+ oxidoreductase (A-specific) (EC 1.3.1.10), no gene assigned.
- 4-methyl-pentanoyl-ACP + H+ + Malonyl-[acyl-carrier protein] => 6-methyl-3-oxo-heptanoyl-ACP + acyl carrier protein + CO2 in the cytoplasm. 4-methyl-pentanoyl-ACPmalonyl-[acyl-carrier-protein] C-acyltransferase (decarboxylating) (EC 2.3.1.41), encoded by g.2710.peg.1268 and g.2710.peg.1167.
- 6-methyl-3-oxo-heptanoyl-ACP + H+ + NADPH <=> 6-methyl-3-hydroxy-heptanoyl-ACP + NADP+ in the cytoplasm. 6-methyl-3-oxo-heptanoyl-ACPNADP+ oxidoreductase (EC 1.1.1.100), encoded by g.2710.peg.1012 or g.2710.peg.1077.
- Butyryl-ACP (n-C4:0ACP) + H+ + Malonyl-[acyl-carrier protein] => 3-Oxohexanoyl-[acyl-carrier protein] + acyl carrier protein + CO2 in the cytoplasm. 3-oxoacyl-[acyl-carrier-protein] synthase (n-C6:0) (EC 2.3.1.41), encoded by g.2710.peg.1167 and g.2710.peg.1268.
- 3-Oxohexanoyl-[acyl-carrier protein] + H+ + NADPH <=> (R)-3-Hydroxyhexanoyl-[acyl-carrier protein] + NADP+ in the cytoplasm. 3-oxoacyl-[acyl-carrier-protein] reductase (n-C6:0) (EC 1.1.1.100), encoded by g.2710.peg.1012 or g.2710.peg.1077.
- 6-methyl-heptanoyl-ACP + H+ + Malonyl-[acyl-carrier protein] => 8-methyl-3-oxo-nonanoyl-ACP + acyl carrier protein + CO2 in the cytoplasm. 6-methyl-heptanoyl-ACPmalonyl-[acyl-carrier-protein] C-acyltransferase (decarboxylating) (EC 2.3.1.41), encoded by g.2710.peg.1268 and g.2710.peg.1167.
- 8-methyl-3-oxo-nonanoyl-ACP + H+ + NADPH <=> 8-methyl-3-hydroxy-nonanoyl-ACP + NADP+ in the cytoplasm. 8-methyl-3-oxo-nonanoyl-ACPNADP+ oxidoreductase (EC 1.1.1.100), encoded by g.2710.peg.1012 or g.2710.peg.1077.
- H+ + Hexanoyl-ACP (n-C6:0ACP) + Malonyl-[acyl-carrier protein] => 3-Oxooctanoyl-[acyl-carrier protein] + acyl carrier protein + CO2 in the cytoplasm. 3-oxoacyl-[acyl-carrier-protein] synthase (n-C8:0) (EC 2.3.1.41), encoded by g.2710.peg.1268 and g.2710.peg.1167.
- 3-Oxooctanoyl-[acyl-carrier protein] + H+ + NADPH <=> (R)-3-Hydroxyoctanoyl-[acyl-carrier protein] + NADP+ in the cytoplasm. 3-oxoacyl-[acyl-carrier-protein] reductase (n-C8:0) (EC 1.1.1.100), encoded by g.2710.peg.1012 or g.2710.peg.1077.
- 8-methyl-nonanoyl-ACP + H+ + Malonyl-[acyl-carrier protein] => 10-methyl-3-oxo-undecanoyl-ACP + acyl carrier protein + CO2 in the cytoplasm. 8-methyl-nonanoyl-ACPmalonyl-[acyl-carrier-protein] C-acyltransferase (decarboxylating) (EC 2.3.1.41), encoded by g.2710.peg.1268 and g.2710.peg.1167.
- 10-methyl-3-oxo-undecanoyl-ACP + H+ + NADPH <=> 10-methyl-3-hydroxy-undecanoyl-ACP + NADP+ in the cytoplasm. 10-methyl-3-oxo-undecanoyl-ACPNADP+ oxidoreductase (EC 1.1.1.100), encoded by g.2710.peg.1077 or g.2710.peg.1012.
- H+ + NADH + trans-3-cis-5-dodecenoyl-[acyl-carrier protein] => cis-dodec-5-enoyl-[acyl-carrier protein] (n-C12:1) + NAD+ in the cytoplasm. enoyl-[acyl-carrier-protein] reductase (NADH) (n-C12:1) (EC 1.3.1.9), no gene assigned.
- cis-dodec-5-enoyl-[acyl-carrier protein] (n-C12:1) + H+ + Malonyl-[acyl-carrier protein] => 3-oxo-cis-myristol-7-eoyl-[acyl-carrier protein] + acyl carrier protein + CO2 in the cytoplasm. 3-oxoacyl-[acyl-carrier-protein] synthase (n-C14:1) (EC 2.3.1.41), no gene assigned.
- Acetyl-ACP + H+ + Malonyl-[acyl-carrier protein] => acyl carrier protein + Acetoacetyl-ACP + CO2 in the cytoplasm. beta-ketoacyl-ACP synthase (EC 2.3.1.41), encoded by g.2710.peg.1268 and g.2710.peg.1167.
- Acetoacetyl-ACP + H+ + NADPH <=> (3R)-3-Hydroxyacyl-[acyl-carrier protein] + NADP+ in the cytoplasm. 3-oxoacyl-[acyl-carrier-protein] reductase (n-C4:0) (EC 1.1.1.100), encoded by g.2710.peg.1012 or g.2710.peg.1077.

Subsystem: Fatty acid synthesis